Organism: Mus musculus (translated from human by orthology)
Evidence: text mining, prediction, high-throughput screens or automatic expansion of pathway diagrams; not curated as such by hand

Text-mined or predicted regulation:
Transcription factors without a cited paper, each regulates transcription of [this gene product]: Ctcf [ARACNe-GTEx, PAZAR, DoRothEA confidence D]; Foxa1, Gata3, Mitf, Tfap2c [PAZAR, DoRothEA confidence D]; Srf, Tcf4 [ENCODE-proximal]; Tp53 [ARACNe-GTEx, HOCOMOCO, JASPAR, ReMap, DoRothEA confidence B]

Target: Dcp1b
Identifier: B9EIX0